Transport in Nocardia veterana NBRC 100344
Subsystem of EMBL GEMs Nocardia veterana NBRC 100344, a genome-scale metabolic model of Nocardia veterana NBRC 100344. It holds 68 reactions and 52 genes.
The model file names no subsystems; reactions are grouped by the subsystem or pathway that their identifiers have in BiGG, VMH, KEGG or MetaCyc, so a group may be only a fragment of its pathway.

1. L arabinitol transport via passive diffusion (ABTt_1)
   L Arabinitol [extracellular space] <=> L Arabinitol [cytosol]

2. ACYSBMNt
   Acetyl-cystine-bimane [cytosol] <=> Acetyl-cystine-bimane [extracellular space]

3. L-arabinose transport via proton symport (ARBt2r)
   L-Arabinose [extracellular space] + H+ [extracellular space] <=> L-Arabinose [cytosol] + H+ [cytosol]
   Genes: WP_040716914.1

4. L asparagine reversible transport via proton symport (ASNt2r)
   L-Asparagine [extracellular space] + H+ [extracellular space] <=> L-Asparagine [cytosol] + H+ [cytosol]
   Genes: WP_085997299.1

5. Beta Alanine transport in via proton symport (BALAt2r)
   Beta-Alanine [extracellular space] + H+ [extracellular space] => Beta-Alanine [cytosol] + H+ [cytosol]
   Genes: WP_085997272.1

6. BMNt
   Bimane [cytosol] <=> Bimane [extracellular space]

7. Butanesulfonate transport via ABC system (BUTSabc)
   ATP [cytosol] + H2O [cytosol] + Butanesulfonate [extracellular space] => ADP [cytosol] + H+ [cytosol] + Phosphate [cytosol] + Butanesulfonate [cytosol]

8. Calcium transport inout via proton antiporter (CAt4)
   Calcium [cytosol] + H+ [extracellular space] <=> H+ [cytosol] + Calcium [extracellular space]
   Genes: WP_040717687.1

9. Cadmium transport out via ABC system (CD2abc1), EC 3.6.3.46
   ATP [cytosol] + Cadmium [cytosol] + H2O [cytosol] => ADP [cytosol] + H+ [cytosol] + Phosphate [cytosol] + Cadmium [extracellular space]
   Genes: WP_083892644.1

10. Citrate transport in via Zn complex (CITt15)
   Citrate [extracellular space] + H+ [extracellular space] + Zinc [extracellular space] => Citrate [cytosol] + H+ [cytosol] + Zinc [cytosol]

11. Cobalt (Co+2) transport via diffusion (extracellular to cytoplasm) (COBALTt5)
   Co2+ [cytosol] <=> Co2+ [extracellular space]
   Genes: WP_040721543.1

12. D-alanine transport via proton symport (DALAt2r)
   D-Alanine [extracellular space] + H+ [extracellular space] <=> D-Alanine [cytosol] + H+ [cytosol]
   Genes: WP_040718695.1

13. Dipeptide transport via ABC system  cgly (DIPEPabc15)
   ATP [cytosol] + H2O [cytosol] + Cys-Gly [extracellular space] => ADP [cytosol] + Cys-Gly [cytosol] + H+ [cytosol] + Phosphate [cytosol]

14. D-serine transport via proton symport (DSERt2)
   H+ [extracellular space] + D-Serine [extracellular space] <=> H+ [cytosol] + D-Serine [cytosol]
   Genes: WP_040718695.1

15. Ethanesulfonate transport via ABC system (ETHSabc)
   ATP [cytosol] + H2O [cytosol] + Ethanesulfonate [extracellular space] => ADP [cytosol] + H+ [cytosol] + Phosphate [cytosol] + Ethanesulfonate [cytosol]

16. Iron (II) transport via ABC system (FE2abc)
   ATP [cytosol] + H2O [cytosol] + Fe2+ [extracellular space] => ADP [cytosol] + Fe2+ [cytosol] + H+ [cytosol] + Phosphate [cytosol]
   Genes: WP_040718027.1 or (WP_040716795.1 and WP_051031180.1)

17. Iron (III) transport via ABC system (FE3abc), EC 3.6.3.30
   ATP [cytosol] + H2O [cytosol] + Fe3+ [extracellular space] => ADP [cytosol] + Fe3+ [cytosol] + H+ [cytosol] + Phosphate [cytosol]
   Genes: WP_040716795.1 and WP_051031180.1

18. Folate transport via proton simport (FOLt)
   H+ [extracellular space] + Folate [extracellular space] <=> H+ [cytosol] + Folate [cytosol]

19. Fumarate reversible transport via symport (FUMt2r)
   Fumarate [extracellular space] + H+ [extracellular space] <=> Fumarate [cytosol] + H+ [cytosol]
   Genes: WP_040721367.1

20. D galactose transport in via proton symport (GALt2)
   D-Galactose [extracellular space] + H+ [extracellular space] => D-Galactose [cytosol] + H+ [cytosol]
   Genes: WP_040716914.1 or WP_040721720.1

21. D-galacturonate transport via proton symport, reversible (GALURt2r)
   D-Galacturonate [extracellular space] + H+ [extracellular space] <=> D-Galacturonate [cytosol] + H+ [cytosol]
   Genes: WP_051031854.1

22. D-glucose transport via ABC system (GLCabc), EC 3.6.3.17
   ATP [cytosol] + H2O [cytosol] + D-Glucose [extracellular space] => ADP [cytosol] + D-Glucose [cytosol] + H+ [cytosol] + Phosphate [cytosol]
   Genes: WP_040719720.1 and WP_040722885.1 and WP_083893281.1

23. D-gluconate transport via proton symport, reversible (GLCNt2r)
   D-Gluconate [extracellular space] + H+ [extracellular space] <=> D-Gluconate [cytosol] + H+ [cytosol]

24. D-glucuronate transport via proton symport, reversible (GLCURt2r)
   D-Glucuronate [extracellular space] + H+ [extracellular space] <=> D-Glucuronate [cytosol] + H+ [cytosol]
   Genes: WP_051031854.1

25. L-glutamine transport via ABC system (GLNabc), EC 3.6.3.21
   ATP [cytosol] + H2O [cytosol] + L-Glutamine [extracellular space] => ADP [cytosol] + L-Glutamine [cytosol] + H+ [cytosol] + Phosphate [cytosol]

26. L-glutamate transport via ABC system (GLUabc), EC 3.6.3.21
   ATP [cytosol] + H2O [cytosol] + L-Glutamate [extracellular space] => ADP [cytosol] + L-Glutamate [cytosol] + H+ [cytosol] + Phosphate [cytosol]
   Genes: WP_040718492.1 and WP_040718567.1

27. Glycine betaine transport via proton symport, reversible (GLYBt2r)
   Glycine betaine [extracellular space] + H+ [extracellular space] <=> Glycine betaine [cytosol] + H+ [cytosol]

28. Sn-Glycerol 3-phosphate transport via ABC system (GLYC3Pabc), EC 3.6.3.20
   ATP [cytosol] + H2O [cytosol] + Glycerol 3-phosphate [extracellular space] => ADP [cytosol] + Glycerol 3-phosphate [cytosol] + H+ [cytosol] + Phosphate [cytosol]
   Genes: WP_040722885.1 and WP_040723030.1 and WP_083893299.1 and WP_083893304.1

29. Hexadecanoate transport via proton symport (HDCAt2pp)
   H+ [periplasm] + Hexadecanoate (n-C16:0) [periplasm] => H+ [cytosol] + Hexadecanoate (n-C16:0) [cytosol]
   Genes: WP_040718473.1

30. Hexanesulfonate transport via ABC system (HEXSabc)
   ATP [cytosol] + H2O [cytosol] + Hexanesulfonate [extracellular space] => ADP [cytosol] + H+ [cytosol] + Phosphate [cytosol] + Hexanesulfonate [cytosol]

31. Ydroxyphenylacetate transport in via proton symporter (HPACt2r)
   H+ [extracellular space] + 4-Hydroxyphenylacetate [extracellular space] <=> H+ [cytosol] + 4-Hydroxyphenylacetate [cytosol]
   Genes: WP_040720460.1

32. Indoleacetaldehyde transport  extracellular (ID3ACALDt)
   Indole 3 acetaldehyde [cytosol] <=> Indole 3 acetaldehyde [extracellular space]

33. Inositol transport in via proton symport (INSTt2)
   H+ [extracellular space] + Myo-Inositol [extracellular space] <=> H+ [cytosol] + Myo-Inositol [cytosol]

34. Isethionate transport via ABC system (ISTNTabc)
   ATP [cytosol] + H2O [cytosol] + Isethionate [extracellular space] => ADP [cytosol] + H+ [cytosol] + Phosphate [cytosol] + Isethionate [cytosol]

35. Lactose transport via ABC system (import) (LCTSabc)
   ATP [cytosol] + H2O [cytosol] + Lactose [extracellular space] => ADP [cytosol] + H+ [cytosol] + Lactose [cytosol] + Phosphate [cytosol]
   Genes: WP_040723266.1 and WP_040723271.1 and WP_040723274.1

36. L LACt3 (L_LACt3)
   L-Lactate [cytosol] + H+ [extracellular space] => H+ [cytosol] + L-Lactate [extracellular space]
   Genes: WP_040721650.1

37. L lysine transport out via proton antiport reversible (LYSt3r)
   L-Lysine [cytosol] + H+ [extracellular space] => H+ [cytosol] + L-Lysine [extracellular space]
   Genes: WP_051032220.1

38. D malate transport in via proton symport (MAL_Dt2)
   H+ [extracellular space] + D-Malate [extracellular space] => H+ [cytosol] + D-Malate [cytosol]

39. L malate reversible transport via proton symport (MALt2r)
   H+ [extracellular space] + L-Malate [extracellular space] <=> H+ [cytosol] + L-Malate [cytosol]
   Genes: WP_040721367.1

40. Maltose transport via ABC system (MALTabc), EC 3.6.3.19
   ATP [cytosol] + H2O [cytosol] + Maltose [extracellular space] => ADP [cytosol] + H+ [cytosol] + Maltose [cytosol] + Phosphate [cytosol]
   Genes: WP_040719720.1 and WP_040722885.1 and WP_083893281.1

41. MALTHPabc
   ATP [cytosol] + H2O [cytosol] + Maltoheptaose [extracellular space] => ADP [cytosol] + H+ [cytosol] + Maltoheptaose [cytosol] + Phosphate [cytosol]
   Genes: WP_040719720.1 and WP_040722885.1 and WP_083893281.1

42. Magnesium transport in/out via permease (no H+) (MGt5)
   Magnesium [extracellular space] => Magnesium [cytosol]
   Genes: WP_040721543.1 or WP_083893154.1 or WP_085997335.1

43. Manganese transport in via proton symport (MNt2)
   H+ [extracellular space] + Mn2+ [extracellular space] => H+ [cytosol] + Mn2+ [cytosol]
   Genes: WP_040724356.1 or WP_083892704.1

44. Sodium proton antiporter (H:NA is 2) (NAt3_2)
   Sodium [cytosol] + 2 H+ [extracellular space] => 2 H+ [cytosol] + Sodium [extracellular space]
   Genes: WP_040715657.1

45. Nickel transport via ABC system (NIabc), EC 3.6.3.24
   ATP [cytosol] + H2O [cytosol] + Nickel [extracellular space] => ADP [cytosol] + H+ [cytosol] + Nickel [cytosol] + Phosphate [cytosol]
   Genes: WP_040715376.1

46. O-antigen unit (O5) translocase (OAO5t3pp)
   H+ [periplasm] + Undecaprenyl diphosphate galactose-rhamnose-mannose-abequose-acetyl [cytosol] => H+ [cytosol] + Undecaprenyl diphosphate galactose-rhamnose-mannose-abequose-acetyl [periplasm]

47. O-antigen unit (O5) translocase (OAO5t3ex)
   Undecaprenyl diphosphate galactose-rhamnose-mannose-abequose-acetyl [periplasm] => Undecaprenyl diphosphate galactose-rhamnose-mannose-abequose-acetyl [extracellular space]

48. Pdima translocase (PDIMAT)
   Phthiocerol dimycocerosate A (Mtb) [cytosol] => Phthiocerol dimycocerosate A (Mtb) [extracellular space]

49. Phosphate transport via ABC system (PIabc), EC 3.6.3.27
   ATP [cytosol] + H2O [cytosol] + Phosphate [extracellular space] => ADP [cytosol] + H+ [cytosol] + 2 Phosphate [cytosol]
   Genes: WP_040716334.1

50. D-ribose transport via ABC system (RIBabc), EC 3.6.3.17
   ATP [cytosol] + H2O [cytosol] + D-Ribose [extracellular space] => ADP [cytosol] + H+ [cytosol] + Phosphate [cytosol] + D-Ribose [cytosol]
   Genes: WP_040719720.1 and WP_040722885.1 and WP_083893281.1

51. L serine reversible transport via proton symport (SERt2r)
   H+ [extracellular space] + L-Serine [extracellular space] <=> H+ [cytosol] + L-Serine [cytosol]
   Genes: WP_040718695.1

52. Sulfate transport in via proton symport (SO4t2)
   H+ [extracellular space] + Sulfate [extracellular space] => H+ [cytosol] + Sulfate [cytosol]
   Genes: WP_040724240.1

53. Spermidine transport in via proton symport (SPMDt2pp)
   H+ [periplasm] + Spermidine [periplasm] => H+ [cytosol] + Spermidine [cytosol]

54. Sulfur diffusion (St)
   Sulfur [extracellular space] <=> Sulfur [cytosol]
   Genes: none (spontaneous)

55. Sulfoacetate transport via ABC system (SULAabc)
   ATP [cytosol] + H2O [cytosol] + Sulfoacetate [extracellular space] => ADP [cytosol] + H+ [cytosol] + Phosphate [cytosol] + Sulfoacetate [cytosol]

56. Sulfate transport via ABC system (SULabc), EC 3.6.3.25
   ATP [cytosol] + H2O [cytosol] + Sulfate [extracellular space] => ADP [cytosol] + H+ [cytosol] + Phosphate [cytosol] + Sulfate [cytosol]
   Genes: WP_040722078.1 or (WP_040720698.1 and WP_040720699.1 and WP_051031714.1 and WP_083893072.1)

57. Tartrate/succinate antiporter (TARTRt7)
   Succinate [cytosol] + L-tartrate [extracellular space] <=> L-tartrate [cytosol] + Succinate [extracellular space]
   Genes: WP_040720460.1

58. Taurine transport via ABC system (TAURabc), EC 3.6.3.36
   ATP [cytosol] + H2O [cytosol] + Taurine [extracellular space] => ADP [cytosol] + H+ [cytosol] + Phosphate [cytosol] + Taurine [cytosol]
   Genes: WP_040715523.1 and WP_040715527.1 and WP_085997278.1

59. L threonine reversible transport via proton symport (THRt2r)
   H+ [extracellular space] + L-Threonine [extracellular space] <=> H+ [cytosol] + L-Threonine [cytosol]
   Genes: WP_040719026.1

60. Trehalose  transport via ABC system (TREabc)
   ATP [cytosol] + H2O [cytosol] + Trehalose [extracellular space] => ADP [cytosol] + H+ [cytosol] + Phosphate [cytosol] + Trehalose [cytosol]
   Genes: WP_040719720.1 and WP_040722885.1 and WP_083893281.1

61. Thiosulfate transport via ABC system (TSULabc), EC 3.6.3.25
   ATP [cytosol] + H2O [cytosol] + Thiosulfate [extracellular space] => ADP [cytosol] + H+ [cytosol] + Phosphate [cytosol] + Thiosulfate [cytosol]
   Genes: WP_040722078.1 or (WP_040720698.1 and WP_040720699.1 and WP_051031714.1 and WP_083893072.1)

62. Urate permease (URATEt_1)
   H+ [extracellular space] + Urate [extracellular space] <=> H+ [cytosol] + Urate [cytosol]

63. D-xylose transport via ABC system (XYLabc)
   ATP [cytosol] + H2O [cytosol] + D-Xylose [extracellular space] => ADP [cytosol] + H+ [cytosol] + Phosphate [cytosol] + D-Xylose [cytosol]
   Genes: WP_040719720.1 and WP_040722885.1 and WP_083893281.1

64. D-xylose transport in via proton symport (XYLt2)
   H+ [extracellular space] + D-Xylose [extracellular space] => H+ [cytosol] + D-Xylose [cytosol]
   Genes: WP_040716914.1 or WP_040720697.1

65. Copper transport via ABC system (Cuabc), EC 3.6.3.4
   ATP [cytosol] + H2O [cytosol] + Cu2+ [extracellular space] => ADP [cytosol] + Cu2+ [cytosol] + H+ [cytosol] + Phosphate [cytosol]
   Genes: WP_040721801.1

66. Copper export via ATPase (Cut1), EC 3.6.3.4
   ATP [cytosol] + Cu2+ [cytosol] + H2O [cytosol] => ADP [cytosol] + H+ [cytosol] + Phosphate [cytosol] + Cu2+ [extracellular space]
   Genes: WP_040715168.1 or WP_040721801.1

67. Potassium ABC transporter (Kabc), EC 3.6.3.12
   ATP [cytosol] + H2O [cytosol] + Potassium [extracellular space] => ADP [cytosol] + H+ [cytosol] + Potassium [cytosol] + Phosphate [cytosol]
   Genes: WP_040720494.1 and WP_040720544.1 and WP_051031679.1

68. NAKtr
   Potassium [cytosol] + Sodium [extracellular space] => Sodium [cytosol] + Potassium [extracellular space]
   Genes: WP_040720268.1